# Pag.B05G000334.2.v3.1
Organism: Populus alba x Populus glandulosa

Ligands in cell-cell communication lists:
1. Pag.A08G001490.1.v3.1: listed by PlantPhoneDB; from orthologs
2. Pag.B08G001396.1.v3.1: listed by PlantPhoneDB; from orthologs
3. Pag.B12G000616.1.v3.1: listed by PlantPhoneDB; from orthologs